Methionine biosynthesis in Candidatus Methanogranum sp. U3.2.1

Genome GCA_019262145.1 (Thermoplasmatota); 5 of 10 orthologous groups present.

- ThrA, Homoserine dehydrogenase (COG0460; EC 1.1.1.3): KRP56_06500 (UAL08492.1, 328 aa)
  (1) L-homoserine + NAD(+) = L-aspartate 4-semialdehyde + NADH + H(+). (2) L-homoserine + NADP(+) = L-aspartate 4-semialdehyde + NADPH + H(+)
- MetA, Homoserine O-succinyltransferase (COG1897; EC 2.3.1.46): KRP56_04790 (UAL07163.1, 308 aa)
  L-homoserine + succinyl-CoA = O-succinyl-L-homoserine + CoA
- MetC, Cystathionine gamma-synthase (COG0626; EC 2.5.1.48): KRP56_05405 (UAL07276.1, 397 aa), KRP56_05460 (UAL07286.1, 385 aa)
  O-succinyl-L-homoserine + L-cysteine = L,L-cystathionine + succinate + H(+)
- MET17, O-acetylhomoserine sulfhydrylase (COG2873; EC 2.5.1.49): KRP56_03220 (UAL08272.1, 454 aa), KRP56_05040 (UAL07209.1, 456 aa)
  O-acetyl-L-homoserine + methanethiol = L-methionine + acetate + H(+)
- MetK2, Archaeal S-adenosylmethionine synthetase (COG1812; EC 2.5.1.6): KRP56_05805 (UAL07345.1, 411 aa)
  L-methionine + ATP + H2O = S-adenosyl-L-methionine + phosphate + diphosphate
Not found in this genome: MET2 (COG2021), MetE (COG0620), MetH1 (COG0646), MetH2 (COG1410), MetK (COG0192)
